UMP biosynthesis via salvage pathway in Actinoplanes xinjiangensis

Class: Pyrimidine metabolism. Proteins placed by automatic annotation (unreviewed entries).

Sub-pathway: UMP from uracil
Step 1 of 1: uracil phosphoribosyltransferase (EC 2.4.2.9). Genes: BC793_12739 (A0A316EUI5)
  UMP + diphosphate = 5-phospho-alpha-D-ribose 1-diphosphate + uracil [RHEA:13017]
